A pathway in Equus caballus.

Interactions (the order is not curated; it follows the arrows of the diagram):
1. CSF2RB -> TEC1 {P} (dashed line)
2. CSF2RB -> SRC {P} (dashed line)
3. TEC1 {P} -> VAV1 {P}
4. VAV1 {P} -> PIK3R1 (dashed line)
5. SRC {P} -> STAT3
6. STAT3 -> STAT3 (dashed line)
7. IL3RA -> JAK2 {P}
8. IL3RA -> JAK1 {P}
9. JAK2 {P} -> JAK1 {P}
10. JAK2 {P} -> STAT5A {P}
11. JAK2 {P} -> STAT5B {P}
12. STAT5A {P} -> STAT5A {P} (dashed line)
13. STAT5B {P} -> STAT5B {P} (dashed line)
14. LYN {P} -> CSF2RB
15. CRKL -> RAPGEF1
16. CRKL -> CBL
17. CBL -> PIK3R1
18. PTPN6 -> CSF2RB
19. PIK3R2 -> AKT1 {P} (dashed line)
20. AKT1 {P} -> BCL2L1 (dashed line)
21. AKT1 {P} -> BCL2 (dashed line)
22. AKT1 {P} -> BAD {P}
23. BCL2L1 -> BAD {P}
24. BAD {P} -> YWHAQ
25. PIK3CD -> PRKACA {P} (dashed line)
26. PRKACA {P} -> BCL2
27. MAPK8 {P} -> BAD {P}
28. MAPK3 {P} -> MAPK1 (dashed line)
29. MAPK3 {P} -> JUN (dashed line)
30. MAPK3 {P} -> FOS (dashed line)
31. FYN {P} -> CBL
32. SHC1 -> INPP5D + CRKL
33. SHC1 -> GRB2
34. SHC1 -> GAB2 {P}
35. GRB2 -> SOS1
36. GRB2 -> GAB2 {P} + PTPN11 {P}
37. SOS1 -> PTPN11 {P}
38. SOS1 -> HRAS {GTP} (dashed line)
39. PTPN11 {P} -> GAB2 {P}
40. PTPN11 {P} -> STAT5A {P}
41. GAB2 {P} -> PIK3R1
42. HRAS {GTP} -> RAF1 {P} (dashed line)
43. RAF1 {P} -> MAP2K1 {P}
44. MAP2K1 {P} -> MAPK1 {P} (dashed line)

Also drawn, without a connecting line: BCL2; CD69; CCR3; IL5RA; IL3RA; CD86; FOS; ENPP3; CXCL8; TGFB1

Genes and proteins (48): IL3RA, IL5RA, ENPP3, VAV1, BCL2, CD69, CCR3, MAPK1, LYN, TGFB1, CXCL8, SYK, FYN, CD86, HCK, MAPK8, FOS, YWHAB, GRB2, PRKACA, INPP5D, BAD, PIK3R2, STAT5B, BCL2L1, SOS1, CSF2RB, STAT5A, MAP2K1, YWHAQ, SRC, AKT1, PTPN6, CRKL, CBL, HRAS, JAK2, MAPK3, RAF1, JAK1, GAB2, PIK3R1, SHC1, RAPGEF1, STAT3, PTPN11, PIK3CD, JUN

Pathway name: IL3 signaling
Organism: Equus caballus. WikiPathways WP286.
This pathway was inferred from Homo sapiens pathway WP286.gpml (WP286_r142061) with a 93.0% conversion rate.
Classified as: interleukin-3 signaling pathway; Interleukin mediated signaling pathway

Interleukin 3 (IL-3) is a potent growth factor belonging to the super family of cytokines. IL-3 is a 20- 32kDa glycoprotein involved in the process of hematopoiesis. It is involved in the proliferation and differentiation of pleuripotent hematopoietic stem cells, progenitor cells and their mature progeny. IL-3 is a growth factor for B lymphocytes. It also activates monocytes and augments survival and propagation of mast cells, eosinophils and stromal cells. IL-3 is secreted predominantly by activated T lymphocytes in response to immunological stimuli and to a lesser extent by mast cells and eosinophils. IL-3 exerts influence on different biological activities, primarily hematopoiesis by associating with the IL-3 receptor. This receptor is a heterodimeric complex and consists of an alpha chain- IL3RA and a beta chain CSF2RB, shared with the receptors for granulocyte macrophage colony stimulating factor and Interleukin-5. When IL-3 binds to CSF2RB receptor, adapter proteins like SHC1, GRB2 and SOS1 are recruited to activate HRAS. HRAS stimulates RAF1 which further activates MAP2K1 and finally MAPK1 and MAPK3. The signals generated through this pathway are then transmitted to the nucleus leading to the activation of various transcription factors such as JUN and FOS which are involved in the regulation of cell growth and differentiation. IL-3 mediated activation of HRAS also inhibits apoptosis through phosphatidyl inositol 3 kinase/ AKT pathway. The activation of AKT1 in response to IL-3 stimulation leads to the phosphorylation of the apoptotic regulator, BCL2-associated agonist of cell death (BAD), its binding to 14-3-3 and sequestration into the cytoplasm. IL-3 stimulation activates Janus kinase 2 (JAK2) by its phosphorylation. JAK2 in turn phosphorylates signal transducer and activator of transcription 5A and 5B. These translocate to the nucleus, serving the purpose of transcription factor for early genes as well as a feedback inhibitor of the JAK-STAT pathway. IL-3, in addition, is known to activate various tyrosine kinases such as LYN, FYN, SRC, SYK, TEC1 and HCK. The interactions and intersections between canonical and noncanonical IL-3 signaling systems are depicted in the pathway map.


Please access this pathway at NetSlim database.

If you use this pathway, please cite following paper:
Kandasamy, K., Mohan, S. S., Raju, R., Keerthikumar, S., Kumar, G. S. S., Venugopal, A. K., Telikicherla, D., Navarro, J. D., Mathivanan, S., Pecquet, C., Gollapudi, S. K., Tattikota, S. G., Mohan, S., Padhukasahasram, H., Subbannayya, Y., Goel, R., Jacob, H. K. C., Zhong, J., Sekhar, R., Nanjappa, V., Balakrishnan, L., Subbaiah, R., Ramachandra, Y. L., Rahiman, B. A., Prasad, T. S. K., Lin, J., Houtman, J. C. D., Desiderio, S., Renauld, J., Constantinescu, S. N., Ohara, O., Hirano, T., Kubo, M., Singh, S., Khatri, P., Draghici, S., Bader, G. D., Sander, C., Leonard, W. J. and Pandey, A. (2010). NetPath: A public resource of curated signal transduction pathways.  Genome Biology . 11:R3.

Diagram labels: LEGEND; Protein; mRNA; Enzyme complex; Protein-protein interaction; Leads to through unknown mechanism; Positive regulation of gene expression; Negative regulation of gene expression; Auto catalysis; Acetylation; Deacetylation; Phosphorylation; Dephosphorylation; Sumoylation; Desumoylation; Ubiquitination; Deubiquitination; Methylation; Demethylation; Palmitoylation; Proteolytic cleavage; Inhibition; Transport; Induced catalysis; Translocation; Plasma membrane; Cytoplasm; Extracellular; Endosome; Endoplasmic reticulum; Golgi apparatus; Mitochondrion; Nucleus; Regulation of gene expression
References:
- Kandasamy K et al. (2010) NetPath: a public resource of curated signal transduction pathways. Genome Biol. PMID 20067622